Coenzyme metabolism > tetrapyrrol biosynthesis > uroporphyrinogen III formation > porphobilinogen deaminase
Setaria italica, MapMan bin assignment (PLAZA 5.0)

Identifier: 7.12.2.2
Parent bin: Coenzyme metabolism > tetrapyrrol biosynthesis > uroporphyrinogen III formation

Genes assigned to this bin (1):
- Seita.1G073800
